External stimuli response > symbiont > solute transport > lipid transporter (STR)
Cucumis sativus L., MapMan bin assignment (PLAZA 5.0)

Identifier: 26.10.4.1
Parent bin: External stimuli response > symbiont > solute transport

Genes assigned to this bin (2):
- CsaV3_6G044780
- CsaV3_1G007250
